# Multi-process regulation > TOR (Target Of Rapamycin) signalling > TORC complex > phosphatidylinositol kinase component TOR

Organism: Durio zibethinus
Source: MapMan bin assignment (PLAZA 5.0)

Genes assigned to this bin (1):
- Duzib132G1084

Identifier: 27.10.1.1
Parent bin: Multi-process regulation > TOR (Target Of Rapamycin) signalling > TORC complex
